Isopentenyl diphosphate biosynthesis via DXP pathway in Kocuria tytonis

Class: Isoprenoid biosynthesis. Proteins placed by automatic annotation (unreviewed entries).

Sub-pathway: isopentenyl diphosphate from 1-deoxy-D-xylulose 5-phosphate
Step 1 of 6: 1-deoxy-D-xylulose-5-phosphate reductoisomerase (EC 1.1.1.267). Genes: dxr (C1C97_011580, A0A495A1W7)
  2-C-methyl-D-erythritol 4-phosphate + NADP(+) = 1-deoxy-D-xylulose 5-phosphate + NADPH + H(+) [RHEA:13717]
Step 2 of 6: 2-C-methyl-D-erythritol 4-phosphate cytidylyltransferase (EC 2.7.7.60). Genes: ispD (C1C97_010330, A0A495A2E3)
  2-C-methyl-D-erythritol 4-phosphate + CTP + H(+) = 4-CDP-2-C-methyl-D-erythritol + diphosphate [RHEA:13429]
Step 3 of 6: 4-(cytidine 5'-diphospho)-2-C-methyl-D-erythritol kinase (EC 2.7.1.148). Genes: ispE (C1C97_009975, A0A495A3U0)
  4-CDP-2-C-methyl-D-erythritol + ATP = 4-CDP-2-C-methyl-D-erythritol 2-phosphate + ADP + H(+) [RHEA:18437]
Step 4 of 6: 2-C-methyl-D-erythritol 2,4-cyclodiphosphate synthase (EC 4.6.1.12). Genes: ispF (C1C97_010325, A0A495A302)
  4-CDP-2-C-methyl-D-erythritol 2-phosphate = 2-C-methyl-D-erythritol 2,4-cyclic diphosphate + CMP [RHEA:23864]
Step 5 of 6: (E)-4-hydroxy-3-methylbut-2-enyl-diphosphate synthase (flavodoxin) (EC 1.17.7.3). Genes: ispG (C1C97_011560, A0A495A1P0)
  (2E)-4-hydroxy-3-methylbut-2-enyl diphosphate + oxidized [flavodoxin] + H2O + 2 H(+) = 2-C-methyl-D-erythritol 2,4-cyclic diphosphate + reduced [flavodoxin] [RHEA:43604]
Step 6 of 6: 4-hydroxy-3-methylbut-2-enyl diphosphate reductase (EC 1.17.7.4). Genes: ispH (C1C97_004405, A0A495ADD8)
  isopentenyl diphosphate + 2 oxidized [2Fe-2S]-[ferredoxin] + H2O = (2E)-4-hydroxy-3-methylbut-2-enyl diphosphate + 2 reduced [2Fe-2S]-[ferredoxin] + 2 H(+) [RHEA:24488]
  dimethylallyl diphosphate + 2 oxidized [2Fe-2S]-[ferredoxin] + H2O = (2E)-4-hydroxy-3-methylbut-2-enyl diphosphate + 2 reduced [2Fe-2S]-[ferredoxin] + 2 H(+) [RHEA:24825]
